A KEGG organism pathway
Organism: Ilumatobacter coccineus (Prokaryotes > Bacteria > Actinomycetota > Ilumatobacter)
The steps and any description are KEGG's general ones. This genome's genes are matched to them by orthology.
Only part of this genome's gene assignments is listed here.

Reactions
epsilon-Caprolactone => 6-Hydroxyhexanoic acid. epsilon-Caprolactone + H2O <=> 6-Hydroxyhexanoic acid (R03751, EC 3.1.1.17). Catalysed by gluconolactonase: YM304_16460.

Name of this pathway: Caprolactam degradation - Ilumatobacter coccineus
KEGG pathway aym00930
Class: Metabolism > Xenobiotics biodegradation and metabolism
